Organism: Kutzneria kofuensis. Proteins placed by automatic annotation (unreviewed entries).

Sub-pathway: CO(2) and formate from oxalate
Step 1 of 2: formyl-CoA transferase (EC 2.8.3.16). Genes: frc (BJ998_006237, A0A7W9NK59)
  formyl-CoA + oxalate = oxalyl-CoA + formate [RHEA:16545]

Pathway: oxalate degradation (metabolic intermediate degradation) in Kutzneria kofuensis.
